Nek6
Organism: Mus musculus (translated from human by orthology)
Evidence: text mining, prediction, high-throughput screens or automatic expansion of pathway diagrams; not curated as such by hand
Identifier: Q9ES70
Protein name: Serine/threonine-protein kinase Nek6

Text-mined or predicted regulation:
- Csnk1a1 acts on Nek6 [NetworKIN; PMID 17570479]
- Plk1 (Serine/threonine-protein kinase PLK1) acts on Nek6 [Sparser; PMID 33280275]
- Transcription factors without a cited paper, each regulates transcription of Nek6: Adnp, Ascl1, Atf2, Atf3, Bcl6, Bhlhe22, Bhlhe40, Crem, Elf1, Epas1, Etv1, Fli1, Fosl1, Fosl2, Foxm1, Foxo1, Gtf2b, Hsf1, Irf4, Klf5, Klf6, Klf9, Lyl1, Maz, Meis1, Mycn, Myod1, Nfatc1, Nfe2, Nfic, Nr1h2, Nr3c1, Nr4a1, Pax6, Pbx2, Pgr, Rbpj, Runx3, Smad3, Srebf2, Stat5a, Tbx21, Tcf3, Terf1, Tfap4, Vdr, Zbtb7a, Zeb1, Zfp273, Zfp457, Zfp58, Zfp595, Zfp708, Zfp738, Zfp85, Zhx1, Zkscan1, Znf207, Znf263, Znf728 [ReMap, DoRothEA confidence D]; Batf [ENCODE-distal, ENCODE-proximal, HOCOMOCO, ReMap, DoRothEA confidence C]; Bcl11a, Gabpa, Jun, Junb, Jund, Max, Myc, Pax5, Rxra, Sp1, Tcf12, Yy1 [ENCODE-distal, ReMap, DoRothEA confidence D]; Bcl3 [ENCODE-proximal]; Ccnt2, Cebpb, Chd2, E2f6, Ep300, Gata1, Hdac2, Hey1, Mafk, Rad21, Smc3, Tbp, Usf1 [ENCODE-distal]; Cebpa, Ets1, Hnf4a, Mitf [PAZAR, ReMap, DoRothEA confidence B]; Ctcf, Egr1, Fos, Foxa1, Gata3, Sox2, Tfap2c [PAZAR, DoRothEA confidence D]; Ebf1 [ENCODE-distal, ENCODE-proximal, ReMap, DoRothEA confidence D]; Erg, Nfkb2, Nr2f1 [HOCOMOCO, ReMap, DoRothEA confidence C]; Gata2 [ENCODE-distal, PAZAR, DoRothEA confidence D]; Ikzf1, Relb, Runx1, Tead4 [ARACNe-GTEx, ReMap, DoRothEA confidence C]; Mef2a [ENCODE-distal, ENCODE-proximal, HOCOMOCO, JASPAR, ReMap, DoRothEA confidence C]; Mef2c [ENCODE-distal, HOCOMOCO, JASPAR, ReMap, DoRothEA confidence C]; Nfkb1, Spi1 [ARACNe-GTEx, ENCODE-distal, ReMap, DoRothEA confidence C]; Rela [JASPAR, ReMap, DoRothEA confidence C]; Stat1 [ARACNe-GTEx, PAZAR, ReMap, DoRothEA confidence B]; Tal1 [ENCODE-distal, PAZAR, ReMap, DoRothEA confidence B]
- Phosphorylation at Ser206 by Plk1 [Sparser; PMID 33280275]; Csnk1a1 [KEA; PMID 17570479]